A KEGG organism pathway
Organism: Pseudomonas canadensis (Prokaryotes > Bacteria > other Gammaproteobacteria > Pseudomonas)
Genes are placed on KEGG's reference pathway by orthology. The organism may not use every step.

## Reaction sequence 1
(1) L-Tyrosine <=> 3-(4-Hydroxyphenyl)pyruvate. L-Tyrosine + 2-Oxoglutarate <=> 3-(4-Hydroxyphenyl)pyruvate + L-Glutamate (R00734, EC 2.6.1.1, 2.6.1.57, 2.6.1.9). Catalysed by aspartate aminotransferase: V6L78_20195, V6L78_23390; aspartate aminotransferase: V6L78_12255; histidinol-phosphate aminotransferase: V6L78_08865, hisC (V6L78_25865), hisC (V6L78_30090); aromatic-amino-acid transaminase: V6L78_13835.
(2) 3-(4-Hydroxyphenyl)pyruvate => Homogentisate. 3-(4-Hydroxyphenyl)pyruvate + Oxygen <=> Homogentisate + CO2 (R02521, EC 1.13.11.27). Catalysed by 4-hydroxyphenylpyruvate dioxygenase: hppD (V6L78_18515).
(3) Homogentisate => 4-Maleylacetoacetate. Homogentisate + Oxygen <=> 4-Maleylacetoacetate (R02519, EC 1.13.11.5). Catalysed by homogentisate 1,2-dioxygenase: hmgA (V6L78_29485).
(4) 4-Maleylacetoacetate <=> 4-Fumarylacetoacetate (R03181, EC 5.2.1.2). Catalysed by maleylacetoacetate isomerase: maiA (V6L78_29475).
(5) 4-Fumarylacetoacetate => Acetoacetate + Fumarate. Acetoacetate + Fumarate <=> 4-Fumarylacetoacetate + H2O (R01364, EC 3.7.1.2). Catalysed by fumarylacetoacetase: fahA (V6L78_29480).

## Reaction sequence 2
(1) 3,4-Dihydroxyphenylacetate <=> 2-Hydroxy-5-carboxymethylmuconate semialdehyde. 3,4-Dihydroxyphenylacetate + Oxygen <=> 2-Hydroxy-5-carboxymethylmuconate semialdehyde (R03303, EC 1.13.11.15). Catalysed by 3,4-dihydroxyphenylacetate 2,3-dioxygenase: hpaD (V6L78_14530).
(2) 2-Hydroxy-5-carboxymethylmuconate semialdehyde <=> 5-Carboxymethyl-2-hydroxymuconate. 2-Hydroxy-5-carboxymethylmuconate semialdehyde + NAD+ + H2O <=> 5-Carboxymethyl-2-hydroxymuconate + NADH + H+ (R04418, EC 1.2.1.60). Catalysed by 5-carboxymethyl-2-hydroxymuconic-semialdehyde dehydrogenase: hpaE (V6L78_14535).
(3) 5-Carboxymethyl-2-hydroxymuconate <=> 5-Carboxy-2-oxohept-3-enedioate (R04379, EC 5.3.3.10). Catalysed by 5-carboxymethyl-2-hydroxymuconate isomerase: V6L78_14525, V6L78_26560.
(4) 5-Carboxy-2-oxohept-3-enedioate => 2-Hydroxyhepta-2,4-dienedioate. 5-Carboxy-2-oxohept-3-enedioate <=> 2-Hydroxyhepta-2,4-dienedioate + CO2 (R04380, EC 4.1.1.68). Catalysed by 5-oxopent-3-ene-1,2,5-tricarboxylate decarboxylase / 2-hydroxyhepta-2,4-diene-1,7-dioate isomerase: V6L78_14540, V6L78_14545.
(5) 2-Hydroxyhepta-2,4-dienedioate <=> 2-Oxohept-3-enedioate. 2-Oxohept-3-enedioate <=> 2-Hydroxyhepta-2,4-dienedioate (R04134, EC 5.3.3.-). Catalysed by 5-oxopent-3-ene-1,2,5-tricarboxylate decarboxylase / 2-hydroxyhepta-2,4-diene-1,7-dioate isomerase: V6L78_14540, V6L78_14545.

## Further reactions
* 3,4-Dihydroxyphenylacetaldehyde => 3,4-Dihydroxyphenylacetate. 3,4-Dihydroxyphenylacetaldehyde + NAD+ + H2O <=> 3,4-Dihydroxyphenylacetate + NADH + H+ (R03300, EC 1.2.1.39). Catalysed by phenylacetaldehyde dehydrogenase: V6L78_14445.
* Tyramine => 4-Hydroxyphenylacetaldehyde. Tyramine + H2O + Oxygen <=> 4-Hydroxyphenylacetaldehyde + Ammonia + Hydrogen peroxide (R02382, EC 1.4.3.4). Catalysed by monoamine oxidase: V6L78_14375.
* 4-Hydroxyphenylacetaldehyde <=> 4-Hydroxyphenylacetate. 4-Hydroxyphenylacetaldehyde + NAD+ + H2O <=> 4-Hydroxyphenylacetate + NADH + H+ (R02695, EC 1.2.1.39). Catalysed by phenylacetaldehyde dehydrogenase: V6L78_14445.
* 3-Fumarylpyruvate => Pyruvate + Fumarate. 3-Fumarylpyruvate + H2O <=> Fumarate + Pyruvate (R01085, EC 3.7.1.20). Catalysed by fumarylpyruvate hydrolase: V6L78_21500.
* 4-Hydroxyphenylacetate => 3,4-Dihydroxyphenylacetate. 4-Hydroxyphenylacetate + Oxygen + NADH + H+ <=> 3,4-Dihydroxyphenylacetate + NAD+ + H2O (R02698, EC 1.14.14.9). Catalysed by 4-hydroxyphenylacetate 3-monooxygenase: V6L78_14450.
* 2-Hydroxyhepta-2,4-dienedioate => 2,4-Dihydroxyhept-2-enedioate. 2-Hydroxyhepta-2,4-dienedioate + H2O <=> 2,4-Dihydroxyhept-2-enedioate (R06897, EC 4.2.1.-). Catalysed by 2-oxo-hept-3-ene-1,7-dioate hydratase: hpaH (V6L78_14515).
* 2,4-Dihydroxyhept-2-enedioate => Succinate semialdehyde. Succinate semialdehyde + Pyruvate <=> 2,4-Dihydroxyhept-2-enedioate (R01647, EC 4.1.2.52). Catalysed by 4-hydroxy-2-oxoheptanedioate aldolase: hpaI (V6L78_14510), V6L78_20295.
* Succinate semialdehyde => Succinate. Succinate semialdehyde + NAD+ + H2O <=> Succinate + NADH + H+ (R00713, EC 1.2.1.16). Catalysed by succinate-semialdehyde dehydrogenase / glutarate-semialdehyde dehydrogenase: gabD (V6L78_02450), V6L78_20065.
* Succinate semialdehyde => Succinate. Succinate semialdehyde + NADP+ + H2O <=> Succinate + NADPH + H+ (R00714, EC 1.2.1.16, 1.2.1.79). Catalysed by succinate-semialdehyde dehydrogenase / glutarate-semialdehyde dehydrogenase: gabD, V6L78_20065.
* 2-Oxohept-3-enedioate => 2,4-Dihydroxyhept-2-enedioate. 2-Oxohept-3-enedioate + H2O <=> 2,4-Dihydroxyhept-2-enedioate (R04132, EC 4.2.1.-). Catalysed by 2-oxo-hept-3-ene-1,7-dioate hydratase: hpaH.
* Dopamine => 3,4-Dihydroxyphenylacetaldehyde. Dopamine + H2O + Oxygen <=> 3,4-Dihydroxyphenylacetaldehyde + Ammonia + Hydrogen peroxide (R04300, EC 1.4.3.4). Catalysed by monoamine oxidase: V6L78_14375.
* 3-Methoxytyramine => 3-Methoxy-4-hydroxyphenylacetaldehyde. 3-Methoxytyramine + H2O + Oxygen <=> 3-Methoxy-4-hydroxyphenylacetaldehyde + Hydrogen peroxide + Ammonia (R04890, EC 1.4.3.4). Catalysed by monoamine oxidase: V6L78_14375.
* L-Noradrenaline => 3,4-Dihydroxymandelaldehyde. L-Noradrenaline + H2O + Oxygen <=> 3,4-Dihydroxymandelaldehyde + Ammonia + Hydrogen peroxide (R02532, EC 1.4.3.4). Catalysed by monoamine oxidase: V6L78_14375.
* L-Normetanephrine => 3-Methoxy-4-hydroxyphenylglycolaldehyde. L-Normetanephrine + H2O + Oxygen <=> 3-Methoxy-4-hydroxyphenylglycolaldehyde + Ammonia + Hydrogen peroxide (R04893, EC 1.4.3.4). Catalysed by monoamine oxidase: V6L78_14375.
* L-Adrenaline => 3,4-Dihydroxymandelaldehyde. L-Adrenaline + H2O + Oxygen <=> 3,4-Dihydroxymandelaldehyde + Methylamine + Hydrogen peroxide (R02919, EC 1.4.3.4). Catalysed by monoamine oxidase: V6L78_14375.
* L-Metanephrine => 3-Methoxy-4-hydroxyphenylglycolaldehyde. L-Metanephrine + H2O + Oxygen <=> 3-Methoxy-4-hydroxyphenylglycolaldehyde + Hydrogen peroxide + Methylamine (R04894, EC 1.4.3.4). Catalysed by monoamine oxidase: V6L78_14375.
* 3,4-Dihydroxyphenylethyleneglycol <=> 3,4-Dihydroxymandelaldehyde. 3,4-Dihydroxyphenylethyleneglycol + NAD+ <=> 3,4-Dihydroxymandelaldehyde + NADH + H+ (R04880, EC 1.1.1.1). Catalysed by S-(hydroxymethyl)glutathione dehydrogenase / alcohol dehydrogenase: V6L78_06095, V6L78_27910; alcohol dehydrogenase: yiaY (V6L78_27315).

Name of this pathway: Tyrosine metabolism - Pseudomonas canadensis
KEGG pathway pcaa00350
Class: Metabolism > Amino acid metabolism

## Modules complete in this genome
* Tyrosine degradation, tyrosine => homogentisate (M00044)
* Homoprotocatechuate degradation, homoprotocatechuate => 2-oxohept-3-enedioate (M00533)
